One subsystem of AGORA2 Granulicatella elegans ATCC 700633, a genome-scale metabolic model of Granulicatella elegans ATCC 700633, version 2.01: 18 reactions and 2 genes.
Reactions are grouped by the subsystem they have in other AGORA2 strains.

- L-alanyl-L-aspartate + H2O <=> L-alanine + L-aspartate in the cytoplasm. Hydrolysis of L-alanyl-L-aspartate (EC 3.4.11.23), encoded by g.2649.peg.261 or g.2649.peg.79. MetaNetX MNXR63966.
- L-alanyl-L-glutamine + H2O <=> L-alanine + L-glutamine in the cytoplasm. Hydrolysis of L-alanyl-L-glutamine (EC 3.4.11.23), encoded by g.2649.peg.261 or g.2649.peg.79. MetaNetX MNXR63967.
- L-alanyl-L-glutamate + H2O <=> L-alanine + L-glutamate in the cytoplasm. Hydrolysis of L-alanyl-L-glutamate (EC 3.4.11.23), encoded by g.2649.peg.261 or g.2649.peg.79. MetaNetX MNXR46338.
- L-alanylglycine + H2O <=> L-alanine + Glycine in the cytoplasm. Hydrolysis of L-alanylglycine (EC 3.4.11.23), encoded by g.2649.peg.261 or g.2649.peg.79. MetaNetX MNXR63968.
- L-alanyl-L-histidine + H2O <=> L-alanine + L-histidine in the cytoplasm. Hydrolysis of L-alanyl-L-histidine (EC 3.4.11.23), encoded by g.2649.peg.261 or g.2649.peg.79. MetaNetX MNXR63969.
- L-alanyl-L-leucine + H2O <=> L-alanine + L-leucine in the cytoplasm. Hydrolysis of L-alanyl-L-leucine (EC 3.4.11.23), encoded by g.2649.peg.261 or g.2649.peg.79. MetaNetX MNXR14387.
- L-alanyl-L-threonine + H2O <=> L-alanine + L-threonine in the cytoplasm. Hydrolysis of L-alanyl-L-threonine (EC 3.4.11.23), encoded by g.2649.peg.261 or g.2649.peg.79. MetaNetX MNXR80879.
- H2O + L-methionyl-L-alanine <=> L-alanine + L-methionine in the cytoplasm. Hydrolysis of L-methionyl-L-alanine (EC 3.4.11.23), encoded by g.2649.peg.261 or g.2649.peg.79. MetaNetX MNXR80876.
- Glycyl-L-methionine + H2O <=> Glycine + L-methionine in the cytoplasm. Hydrolysis of Glycyl-L-methionine (EC 3.4.11.23), encoded by g.2649.peg.261 or g.2649.peg.79. MetaNetX MNXR63965.
- Glycyl-L-asparagine + H2O <=> L-asparagine + Glycine in the cytoplasm. Hydrolysis of Glycyl-L-asparagine (EC 3.4.11.23), encoded by g.2649.peg.261 or g.2649.peg.79. MetaNetX MNXR63971.
- Glycyl-L-aspartate + H2O <=> L-aspartate + Glycine in the cytoplasm. Hydrolysis of Glycyl-L-aspartate (EC 3.4.11.23), encoded by g.2649.peg.261 or g.2649.peg.79. MetaNetX MNXR63975.
- Glycyl-L-glutamine + H2O <=> L-glutamine + Glycine in the cytoplasm. Hydrolysis of Glycyl-L-glutamine (EC 3.4.11.23), encoded by g.2649.peg.261 or g.2649.peg.79. MetaNetX MNXR63972.
- Glycyl-L-glutamate + H2O <=> L-glutamate + Glycine in the cytoplasm. Hydrolysis of Glycyl-L-glutamate (EC 3.4.11.23), encoded by g.2649.peg.261 or g.2649.peg.79. MetaNetX MNXR63973.
- Glycylleucine + H2O <=> Glycine + L-leucine in the cytoplasm. Hydrolysis of Glycylleucine (EC 3.4.11.2), encoded by g.2649.peg.261 or g.2649.peg.79. MetaNetX MNXR100349.
- Glycylphenylalanine + H2O <=> Glycine + L-phenylalanine in the cytoplasm. Hydrolysis of Glycylphenylalanine (EC 3.4.11.2), encoded by g.2649.peg.261 or g.2649.peg.79. MetaNetX MNXR100357.
- Glycylproline + H2O <=> Glycine + L-proline in the cytoplasm. Hydrolysis of Prolylglycine (EC 3.4.13.18), encoded by g.2649.peg.261 or g.2649.peg.79. MetaNetX MNXR100360.
- Glycyl-L-tyrosine + H2O <=> Glycine + L-tyrosine in the cytoplasm. Hydrolysis of Glycyl-L-tyrosine (EC 3.4.11.23), encoded by g.2649.peg.261 or g.2649.peg.79. MetaNetX MNXR29607.
- Gly-Cys + H2O => L-cysteine + Glycine in the cytoplasm. Gly-Cys aminopeptidase, encoded by g.2649.peg.261 or g.2649.peg.79. MetaNetX MNXR29604.

Genes: g.2649.peg.261, g.2649.peg.79

Subsystem: Peptide metabolism